Riboflavin metabolism - Carlito syrichta (Philippine tarsier)
KEGG pathway csyr00740
Organism: Carlito syrichta (Philippine tarsier) (Eukaryotes > Animals > Mammals > Primates)
The steps and any description are KEGG's general ones. This genome's genes are matched to them by orthology.
Class: Metabolism > Metabolism of cofactors and vitamins

Reactions:
- Riboflavin => FMN. ATP + Riboflavin <=> ADP + FMN (R00549, EC 2.7.1.26). Catalysed by riboflavin kinase: RFK (103262724).
- FMN => FAD. ATP + FMN <=> Diphosphate + FAD (R00161, EC 2.7.7.2). Catalysed by FAD synthetase: FLAD1 (103250001).
- FMN => Riboflavin. FMN + H2O <=> Riboflavin + Orthophosphate (R00548, EC 3.1.3.2). Catalysed by tartrate-resistant acid phosphatase type 5: ACP5 (103249887); low molecular weight phosphotyrosine protein phosphatase: ACP1 (103251228), 103253614, 103253724, 103268179; lysosomal acid phosphatase: ACP2 (103261206).
- Riboflavin => Reduced riboflavin. Reduced riboflavin + NADP+ <=> Riboflavin + NADPH + H+ (R05707, EC 1.5.1.30). Catalysed by biliverdin reductase / flavin reductase: BLVRB (103272286).
- FAD => FMN. FAD + H2O <=> AMP + FMN (R00160, EC 3.6.1.9). Catalysed by ectonucleotide pyrophosphatase/phosphodiesterase family member 1/3: ENPP1 (103274445), ENPP3 (103274446).
- FAD => FADH2. FAD + NADPH + H+ <=> FADH2 + NADP+ (R09520, EC 1.5.1.30). Catalysed by biliverdin reductase / flavin reductase: BLVRB.

Compounds on the reference map, across all species:
FAD; GTP; FMN; D-Ribulose 5-phosphate; Dimethylallyl diphosphate; Riboflavin; Ribitol; Reduced riboflavin; 5-Amino-6-(5'-phosphoribosylamino)uracil; 2,5-Diamino-6-(5-phospho-D-ribosylamino)pyrimidin-4(3H)-one; FADH2; Prenol; Lumichrome; Reduced FMN; Dimethylbenzimidazole; 6,7-Dimethyl-8-(D-ribityl)lumazine; 5-Amino-6-(5'-phospho-D-ribitylamino)uracil; 5-Amino-6-(1-D-ribitylamino)uracil; 7-Hydroxy-6-methyl-8-ribityllumazine; L-3,4-Dihydroxybutan-2-one 4-phosphate; 2-Amino-5-formylamino-6-(5-phospho-D-ribosylamino)pyrimidin-4(3H)-one; 2,5-Diamino-6-(5-phospho-D-ribitylamino)pyrimidin-4(3H)-one; Dimethylallyl phosphate; Prenylated FMNH2

Related pathways:
- Pentose phosphate pathway; Pentose and glucuronate interconversions; Purine metabolism; Porphyrin metabolism; Terpenoid backbone biosynthesis
